Organism: Physcomitrella patens
Source: MossCyc enzyme list, placed on PMN pathways by enzyme name (computationally predicted pathway/genome database)

Steps:
1. H2O + L-arginine => urea + L-ornithine (EC 3.5.3.1)
   enzyme: arginase, encoded by Pp3c5_2190
2. L-ornithine + H+ => putrescine + CO2 (EC 4.1.1.17)
   no enzyme is linked to this step in the database

Genes (1): Pp3c5_2190

The pathway described above is: putrescine biosynthesis III

Identifier: PWY-46
Synonyms: ODC pathway
Pathway class: Putrescine Biosynthesis
Part of: superpathway of polyamine biosynthesis II
Linked pathways: putrescine -> spermidine biosynthesis I
Evidence in the reference record: experimental

Summary (from the reference record of this pathway):
General Backround The polyamines (the most common of which are putrescine, spermidine, and spermine) are a group of positively charged organic polycations that are involved in many biological processes, including binding to nucleic acids, stabilizing membranes, and stimulating several enzymes [PMID 3157043, 4873311, 1409623, 2185470]. While it is clear that polyamines are essential for normal cell growth, we still do not fully understand their specific molecular functions in vivo [PMID 3157043]. putrescine and spermidine are found in all life forms, and spermine is found mostly in eukaryotes. putrescine can be formed either directly from L-ornithine by ornithine decarboxylase (ODC) (see putrescine biosynthesis III) or indirectly from L-arginine by arginine decarboxylase (ADC) (see putrescine biosynthesis I and putrescine biosynthesis II). While the ODC pathway was considered the only mammalian pathway for polyamine biosynthesis, recently the presence of the ADC pathway in mammals has been demonstrated [PMID 11804860, 14738999]. In higher plants the presence of both pathways has been known for some time [PMID 11537482]. In bacteria, both pathways are common, and are often found side by side in the same organism [PMID 3157043]. About This Pathway In the ODC pathway putrescine is generated in a single reaction from L-ornithine by the enzyme ornithine decarboxylase. L-ornithine can be decarboxylated into putrescine for two purposes - either anabolically, for the generation of putrescine as a polyamine on its own, or as a precursor of spermidine, or catabolically, as a carbon and nitrogen source. Catabolic L-ornithine degradation is illustrated in the pathway superpathway of ornithine degradation. Enteric bacteria possess two forms of ornithine decarboxylase, a biosynthetic (or constitutive) form (for example, ornithine decarboxylase, biosynthetic), apparently present in all strains of Escherichia coli, and a biodegradative (or inducible) form (for example, ornithine decarboxylase, degradative), which is present in only some strains of Escherichia coli [PMID 3157043, 1939141]. Other organisms, such as Pseudomonas aeruginosa appear to have only a single ornithine decarboxylase, which is regulated in a complex manner to ensure proper expression for both polyamine biosynthesis and catabolism. Biosynthetic ornithine decarboxylase is inhibited by both putrescine and spermidine, and is activated by GTP and other nucleotides [PMID 4370496]. A synthetic compound, difluoromethylornithine, is a very potent mechanism-based (suicide) irreversible inhibitor of most ornithine decarboxylases, which has attracted much attention [PMID 6421528]. Interestingly, the Escherichia coli K-12 enzyme is completely immune to this inhibitor [PMID 6800359]. The formation of putrescine by the catalytic action of ornithine decarboxylase in Saccharomyces cerevisiae has been determined utilizing null mutants of the encoding gene (Δspe1) which are unable to grow but can be rescued by addition of polyamines to the growth medium [PMID 7929015, 7492339]. The regulation of the ornithine decarboxylase activity in yeast has been proposed to occur via an antizyme-like mechanism which controls the degradation of the enzyme [PMID 11535806].
